A KEGG organism pathway
Organism: Otolemur garnettii (small-eared galago) (Eukaryotes > Animals > Mammals > Primates)
Derived from the reference map by orthology, which does not show that the pathway is active here.

Reaction sequence 1:
(1) D-Glucose 1-phosphate => UDP-glucose. UTP + D-Glucose 1-phosphate <=> Diphosphate + UDP-glucose (R00289, EC 2.7.7.9). Catalysed by UTP--glucose-1-phosphate uridylyltransferase: UGP2 (100945453).
(2) UDP-glucose => UDP-glucuronate. UDP-glucose + H2O + 2 NAD+ <=> UDP-glucuronate + 2 NADH + 2 H+ (R00286, EC 1.1.1.22). Catalysed by UDPglucose 6-dehydrogenase: UGDH (100948151).
(3) UDP-glucuronate <=> beta-D-Glucuronoside. UDP-glucuronate + ROH <=> UDP + beta-D-Glucuronoside (R01383, EC 2.4.1.17). Catalysed by glucuronosyltransferase: UGT1A1 (100940789), 100941416, 100945849, 100946156, 100947201, 100953208, 100953514, UGT1A6 (100955507), 100955824, 100956131, 100956767, 100957081, 100960455, 111721727.
(4) beta-D-Glucuronoside => D-Glucuronate. H2O + beta-D-Glucuronoside <=> D-Glucuronate + Alcohol (R01478, EC 3.2.1.31). Catalysed by beta-glucuronidase: GUSB (100946106); klotho: KL (100956116).
(5) D-Glucuronate <=> L-Gulonate. L-Gulonate + NADP+ <=> D-Glucuronate + NADPH + H+ (R01481, EC 1.1.1.2). Catalysed by alcohol dehydrogenase (NADP+): AKR1A1 (100950681).
(6) L-Gulonate <=> L-Gulono-1,4-lactone. L-Gulono-1,4-lactone + H2O <=> L-Gulonate (R02933, EC 3.1.1.17). Catalysed by gluconolactonase: RGN (100949832).
(7) L-Gulono-1,4-lactone => Ascorbate. L-Gulono-1,4-lactone + Oxygen <=> L-xylo-Hexulonolactone + Hydrogen peroxide (R03184, EC 1.1.3.8). Catalysed by L-gulonolactone oxidase: 100956712. Then: Ascorbate <=> L-xylo-Hexulonolactone (R00647). Non-enzymatic. Alternatively: L-Gulono-1,4-lactone + Oxygen <=> Ascorbate + Hydrogen peroxide (R10053, EC 1.1.3.8). Catalysed by L-gulonolactone oxidase: 100956712.

Further reactions:
* myo-Inositol => D-Glucuronate. myo-Inositol + Oxygen <=> D-Glucuronate + H2O (R01184, EC 1.13.99.1). Catalysed by inositol oxygenase: MIOX (100962827).
* L-Galactose => L-Galactono-1,4-lactone. L-Galactose + NAD+ <=> L-Galactono-1,4-lactone + NADH + H+ (R07675, EC 1.1.1.122). Catalysed by D-threo-aldose 1-dehydrogenase: HSD17B14 (100947420).
* UDP-glucuronate => D-Glucuronate. UDP-glucuronate + H2O <=> UDP + D-Glucuronate (R08615, EC 2.4.1.17). Catalysed by glucuronosyltransferase: UGT1A1, 100941416, 100945849, 100946156, 100947201, 100953208, 100953514, UGT1A6, 100955824, 100956131, 100956767, 100957081, 100960455, 111721727.
* D-Glucuronolactone <=> D-Glucarate. D-Glucuronolactone + NAD+ + 2 H2O <=> D-Glucarate + NADH + H+ (R02957, EC 1.2.1.3). Catalysed by aldehyde dehydrogenase (NAD+): ALDH1B1 (100948065), ALDH2 (100951693), ALDH3A2 (100964249); aldehyde dehydrogenase family 9 member A1: ALDH9A1 (100940587); aldehyde dehydrogenase family 7 member A1: ALDH7A1 (100961474).
* 2,5-Dioxopentanoate <=> 2-Oxoglutarate. 2,5-Dioxopentanoate + NADP+ + H2O <=> 2-Oxoglutarate + NADPH + H+ (R00264, EC 1.2.1.3). Catalysed by aldehyde dehydrogenase (NAD+): ALDH1B1, ALDH2, ALDH3A2.

Compounds on the reference map, across all species:
Pyruvate; 2-Oxoglutarate; UDP-glucose; Ascorbate; GDP-mannose; myo-Inositol; UDP-glucuronate; D-Glucuronate; D-Arabinose; D-Xylulose 5-phosphate; L-Arabinose; D-Galacturonate; 2,5-Dioxopentanoate; L-Arabinonate; D-Tagaturonate; UDP-D-galacturonate; 3-Dehydro-L-gulonate; D-Arabinono-1,4-lactone; 5-Dehydro-4-deoxy-D-glucarate; 2-Dehydro-3-deoxy-L-arabinonate; L-Gulonate; D-Glucarate; D-Arabinonate; D-Galactarate; L-Gulono-1,4-lactone; Monodehydroascorbate; L-Ribulose 5-phosphate; L-Arabinono-1,4-lactone; L-Galactono-1,4-lactone; 2-Hydroxy-3-oxopropanoate; Threonate; L-Galactose; GDP-L-galactose; D-Glucuronolactone; beta-D-Glucuronoside; 3-Dehydro-L-threonate; L-xylo-Hexulonolactone; L-Xylulose 5-phosphate; 2-Dehydro-3-deoxy-D-xylonate; 2-Dehydro-3-deoxy-D-glucarate; 1-Phospho-alpha-D-galacturonate; (4R,5S)-4,5,6-Trihydroxy-2,3-dioxohexanoate; D-Glucuronate 1-phosphate; L-Xylonate; L-Lyxonate; Dehydroascorbate; Dehydro-D-arabinono-1,4-lactone; 3-Dehydro-L-gulonate 6-phosphate; L-Gulose; L-Gulose 1-phosphate; GDP-L-gulose; beta-L-Galactose 1-phosphate; L-Galactonate; L-Ascorbate 6-phosphate; D-Galactaro-1,5-lactone; D-Galactaro-1,4-lactone; L-Galactono-1,5-lactone

This pathway is Ascorbate and aldarate metabolism - Otolemur garnettii (small-eared galago).
KEGG pathway oga00053
Class: Metabolism > Carbohydrate metabolism

Modules complete in this genome:
* Ascorbate biosynthesis, animals, glucose-1P => ascorbate (M00129)

Related pathways:
* Citrate cycle (TCA cycle); Pentose and glucuronate interconversions; Fructose and mannose metabolism; Amino sugar and nucleotide sugar metabolism; Glyoxylate and dicarboxylate metabolism
